Organism: Amborella trichopoda
Source: MapMan bin assignment (PLAZA 5.0)

Genes assigned to this bin (1):
- ATR0582G346

MapMan bin: Cytoskeleton organisation > microfilament network > actin polymerisation > Arp2/3 actin polymerization initiation complex > component Arp2
Identifier: 20.2.2.1.1
Parent bin: Cytoskeleton organisation > microfilament network > actin polymerisation > Arp2/3 actin polymerization initiation complex
